# Peptidoglycan biosynthesis - Rothia mucilaginosa
KEGG pathway rmu00550
Organism: Rothia mucilaginosa (Prokaryotes > Bacteria > Actinomycetota > Rothia)
Derived from the reference map by orthology, which does not show that the pathway is active here.
Class: Metabolism > Glycan biosynthesis and metabolism

Peptidoglycan is a macromolecule made of long aminosugar strands cross-linked by short peptides. It forms the cell wall in bacteria surrounding the cytoplasmic membrane. The glycan strands are typically comprised of repeating N-acetylglucosamine (GlcNAc) and N-acetylmuramic acid (MurNAc) disaccharides. Each MurNAc is linked to a peptide of three to five amino acid residues. Disaccharide subunits are first assembled on the cytoplasmic side of the bacterial membrane on a polyisoprenoid anchor (lipid I and II). Polymerization of disaccharide subunits by transglycosylases and cross-linking of glycan strands by transpeptidases occur on the other side of the membrane. Bacterial cell wall biosynthesis inhibitors form a major class of antibiotics.

Reactions:
  UDP-N-acetyl-alpha-D-glucosamine => UDP-N-acetyl-3-(1-carboxyvinyl)-D-glucosamine. Phosphoenolpyruvate + UDP-N-acetyl-alpha-D-glucosamine <=> UDP-N-acetyl-3-(1-carboxyvinyl)-D-glucosamine + Orthophosphate (R00660, EC 2.5.1.7). Catalysed by UDP-N-acetylglucosamine 1-carboxyvinyltransferase: RMDY18_08100.
  UDP-N-acetyl-3-(1-carboxyvinyl)-D-glucosamine => UDP-N-acetylmuramate. UDP-N-acetylmuramate + NAD+ <=> UDP-N-acetyl-3-(1-carboxyvinyl)-D-glucosamine + NADH + H+ (R03191, EC 1.3.1.98). Catalysed by UDP-N-acetylmuramate dehydrogenase: RMDY18_04060.
  UDP-N-acetylmuramate => UDP-N-acetylmuramoyl-L-alanine. ATP + UDP-N-acetylmuramate + L-Alanine <=> ADP + Orthophosphate + UDP-N-acetylmuramoyl-L-alanine (R03193, EC 6.3.2.8). Catalysed by UDP-N-acetylmuramate--alanine ligase: RMDY18_13480.
  UDP-N-acetylmuramoyl-L-alanine => UDP-N-acetylmuramoyl-L-alanyl-D-glutamate. ATP + UDP-N-acetylmuramoyl-L-alanine + D-Glutamate <=> ADP + Orthophosphate + UDP-N-acetylmuramoyl-L-alanyl-D-glutamate (R02783, EC 6.3.2.9). Catalysed by UDP-N-acetylmuramoylalanine--D-glutamate ligase: RMDY18_13510.
  UDP-N-acetylmuramoyl-L-alanyl-gamma-D-glutamyl-L-lysine + D-Alanyl-D-alanine => UDPMurNAc(oyl-L-Ala-D-gamma-Glu-L-Lys-D-Ala-D-Ala). ATP + UDP-N-acetylmuramoyl-L-alanyl-gamma-D-glutamyl-L-lysine + D-Alanyl-D-alanine <=> ADP + Orthophosphate + UDPMurNAc(oyl-L-Ala-D-gamma-Glu-L-Lys-D-Ala-D-Ala) (R04573, EC 6.3.2.10). Catalysed by UDP-N-acetylmuramoyl-tripeptide--D-alanyl-D-alanine ligase: RMDY18_13540.
  UDPMurNAc(oyl-L-Ala-D-gamma-Glu-L-Lys-D-Ala-D-Ala) + di-trans,poly-cis-Undecaprenyl phosphate => MurAc(oyl-L-Ala-D-gamma-Glu-L-Lys-D-Ala-D-Ala)-diphospho-undecaprenol. UDPMurNAc(oyl-L-Ala-D-gamma-Glu-L-Lys-D-Ala-D-Ala) + di-trans,poly-cis-Undecaprenyl phosphate <=> UMP + MurAc(oyl-L-Ala-D-gamma-Glu-L-Lys-D-Ala-D-Ala)-diphospho-undecaprenol (R05629, EC 2.7.8.13). Catalysed by phospho-N-acetylmuramoyl-pentapeptide-transferase: RMDY18_13520.
  MurAc(oyl-L-Ala-D-gamma-Glu-L-Lys-D-Ala-D-Ala)-diphospho-undecaprenol => Undecaprenyl-diphospho-N-acetylmuramoyl-(N-acetylglucosamine)-L-alanyl-gamma-D-glutamyl-L-lysyl-D-alanyl-D-alanine. MurAc(oyl-L-Ala-D-gamma-Glu-L-Lys-D-Ala-D-Ala)-diphospho-undecaprenol + UDP-N-acetyl-alpha-D-glucosamine <=> Undecaprenyl-diphospho-N-acetylmuramoyl-(N-acetylglucosamine)-L-alanyl-gamma-D-glutamyl-L-lysyl-D-alanyl-D-alanine + UDP (R05662, EC 2.4.1.227). Catalysed by UDP-N-acetylglucosamine--N-acetylmuramyl-(pentapeptide) pyrophosphoryl-undecaprenol N-acetylglucosamine transferase: RMDY18_13490.
  Undecaprenyl-diphospho-N-acetylmuramoyl-(N-acetylglucosamine)-L-alanyl-gamma-D-glutamyl-L-lysyl-D-alanyl-D-alanine => Undecaprenyl-diphospho-N-acetylmuramoyl-(N-acetylglucosamine)-L-alanyl-D-isoglutaminyl-L-lysyl-D-alanyl-D-alanine. ATP + Undecaprenyl-diphospho-N-acetylmuramoyl-(N-acetylglucosamine)-L-alanyl-gamma-D-glutamyl-L-lysyl-D-alanyl-D-alanine + Ammonia <=> ADP + Orthophosphate + Undecaprenyl-diphospho-N-acetylmuramoyl-(N-acetylglucosamine)-L-alanyl-D-isoglutaminyl-L-lysyl-D-alanyl-D-alanine (R05030, EC 6.3.5.13). Catalysed by lipid II isoglutaminyl synthase (glutamine-hydrolysing): RMDY18_09440; lipid II isoglutaminyl synthase (glutamine-hydrolysing): RMDY18_09420.
  UDP-N-acetylmuramoyl-L-alanyl-D-glutamate => UDP-N-acetylmuramoyl-L-alanyl-gamma-D-glutamyl-meso-2,6-diaminopimelate. ATP + UDP-N-acetylmuramoyl-L-alanyl-D-glutamate + meso-2,6-Diaminoheptanedioate <=> ADP + Orthophosphate + UDP-N-acetylmuramoyl-L-alanyl-gamma-D-glutamyl-meso-2,6-diaminopimelate (R02788, EC 6.3.2.13). Catalysed by UDP-N-acetylmuramoyl-L-alanyl-D-glutamate--2,6-diaminopimelate ligase: RMDY18_13550.
  UDP-N-acetylmuramoyl-L-alanyl-gamma-D-glutamyl-meso-2,6-diaminopimelate + D-Alanyl-D-alanine => UDP-N-acetylmuramoyl-L-alanyl-D-glutamyl-6-carboxy-L-lysyl-D-alanyl-D-alanine. ATP + UDP-N-acetylmuramoyl-L-alanyl-gamma-D-glutamyl-meso-2,6-diaminopimelate + D-Alanyl-D-alanine <=> ADP + Orthophosphate + UDP-N-acetylmuramoyl-L-alanyl-D-glutamyl-6-carboxy-L-lysyl-D-alanyl-D-alanine (R04617, EC 6.3.2.10). Catalysed by UDP-N-acetylmuramoyl-tripeptide--D-alanyl-D-alanine ligase: RMDY18_13540.
  UDP-N-acetylmuramoyl-L-alanyl-D-glutamyl-6-carboxy-L-lysyl-D-alanyl-D-alanine + di-trans,poly-cis-Undecaprenyl phosphate => Undecaprenyl-diphospho-N-acetylmuramoyl-L-alanyl-D-glutamyl-meso-2,6-diaminopimeloyl-D-alanyl-D-alanine. UDP-N-acetylmuramoyl-L-alanyl-D-glutamyl-6-carboxy-L-lysyl-D-alanyl-D-alanine + di-trans,poly-cis-Undecaprenyl phosphate <=> UMP + Undecaprenyl-diphospho-N-acetylmuramoyl-L-alanyl-D-glutamyl-meso-2,6-diaminopimeloyl-D-alanyl-D-alanine (R05630, EC 2.7.8.13). Catalysed by phospho-N-acetylmuramoyl-pentapeptide-transferase: RMDY18_13520.
  Undecaprenyl-diphospho-N-acetylmuramoyl-L-alanyl-D-glutamyl-meso-2,6-diaminopimeloyl-D-alanyl-D-alanine => Undecaprenyl-diphospho-N-acetylmuramoyl-(N-acetylglucosamine)-L-alanyl-D-glutamyl-meso-2,6-diaminopimeloyl-D-alanyl-D-alanine. Undecaprenyl-diphospho-N-acetylmuramoyl-L-alanyl-D-glutamyl-meso-2,6-diaminopimeloyl-D-alanyl-D-alanine + UDP-N-acetyl-alpha-D-glucosamine <=> Undecaprenyl-diphospho-N-acetylmuramoyl-(N-acetylglucosamine)-L-alanyl-D-glutamyl-meso-2,6-diaminopimeloyl-D-alanyl-D-alanine + UDP (R05032, EC 2.4.1.227). Catalysed by UDP-N-acetylglucosamine--N-acetylmuramyl-(pentapeptide) pyrophosphoryl-undecaprenol N-acetylglucosamine transferase: RMDY18_13490.
  UDP-N-acetyl-3-(1-carboxyvinyl)-D-glucosamine => UDP-N-acetylmuramate. UDP-N-acetylmuramate + NADP+ <=> UDP-N-acetyl-3-(1-carboxyvinyl)-D-glucosamine + NADPH + H+ (R03192, EC 1.3.1.98). Catalysed by UDP-N-acetylmuramate dehydrogenase: RMDY18_04060.
  D-Alanine <=> D-Alanyl-D-alanine. ATP + 2 D-Alanine <=> ADP + Orthophosphate + D-Alanyl-D-alanine (R01150, EC 6.3.2.4). Catalysed by D-alanine-D-alanine ligase: RMDY18_08130.
  trans,trans-Farnesyl diphosphate => di-trans,poly-cis-Undecaprenyl diphosphate. trans,trans-Farnesyl diphosphate + 8 Isopentenyl diphosphate <=> di-trans,poly-cis-Undecaprenyl diphosphate + 8 Diphosphate (R06447, EC 2.5.1.31). Catalysed by undecaprenyl diphosphate synthase: RMDY18_10600.
  di-trans,poly-cis-Undecaprenyl diphosphate => di-trans,poly-cis-Undecaprenyl phosphate. di-trans,poly-cis-Undecaprenyl diphosphate + H2O <=> di-trans,poly-cis-Undecaprenyl phosphate + Orthophosphate (R05627, EC 3.6.1.27). Catalysed by undecaprenyl-diphosphatase: RMDY18_10280.

Other genes on the map:
  RMDY18_13570: cell division protein FtsI/penicillin-binding protein 2 [K03587; EC 3.4.16.4]
  RMDY18_19570: cell division protein FtsI/penicillin-binding protein 2 [K05364]
  RMDY18_01450: D-alanyl-D-alanine carboxypeptidase [K07259; EC 3.4.16.4, 3.4.21.-]
